Organism: Opitutae bacterium ISCC 51, genome GCA_014529665.2 (Verrucomicrobiota); 7 of 16 orthologous groups of one pathway present.

- RpoA, DNA-directed RNA polymerase, alpha subunit/40 kD subunit (COG0202): F7C95_18090 (QXD23803.1, 332 aa)
- RpoB, DNA-directed RNA polymerase, beta subunit/140 kD subunit (COG0085): F7C95_18245 (QXD23834.1, 1256 aa)
- RpoC, DNA-directed RNA polymerase, beta' subunit/160 kD subunit (COG0086): F7C95_18240 (QXD23833.1, 1370 aa)
- RpoD, DNA-directed RNA polymerase, sigma subunit (sigma70/sigma32) (COG0568): F7C95_10910 (QXD22466.1, 680 aa), F7C95_20560 (QXD24262.1, 349 aa)
- RpoE, DNA-directed RNA polymerase specialized sigma subunit, sigma24 family (COG1595): F7C95_00455 (QXD24415.1, 181 aa), F7C95_01690 (QXD26243.1, 83 aa), F7C95_03365 (QXD24953.1, 170 aa), F7C95_04475 (QXD25162.1, 177 aa), F7C95_05500 (QXD25351.1, 78 aa), F7C95_05505 (QXD25352.1, 108 aa), F7C95_07765 (QXD25770.1, 179 aa), F7C95_08805 (QXD25966.1, 68 aa), F7C95_09000 (QXD26000.1, 200 aa), F7C95_09300 (QXD26048.1, 178 aa), F7C95_15165 (QXD23253.1, 175 aa), F7C95_15330 (QXD23285.1, 92 aa), F7C95_16020 (QXD23417.1, 190 aa), F7C95_17870 (QXD23763.1, 218 aa), F7C95_18835 (QXD23942.1, 209 aa), F7C95_18935 (QXD23957.1, 201 aa), F7C95_18950 (QXD23960.1, 192 aa)
- RpoN, DNA-directed RNA polymerase specialized sigma subunit, sigma54 homolog (COG1508): F7C95_10770 (QXD22440.1, 481 aa)
- RpoZ, DNA-directed RNA polymerase, subunit K/omega (COG1758): F7C95_10455 (QXD22383.1, 66 aa)
Not found in this genome: RpoE (COG3343), RpoEps (COG5503), RpoF (COG1460), FliA (COG1191), RPB5 (COG2012), RPB7 (COG1095), RPB9 (COG1594), RPB11 (COG1761), RPC10 (COG1996)

Pathway or system: RNA polymerase.
